Pathway: Starch and sucrose metabolism - Candidatus Viadribacter manganicus
KEGG pathway cbot00500
Organism: Candidatus Viadribacter manganicus (Prokaryotes > Bacteria > Alphaproteobacteria > Viadribacter)
Genes are placed on KEGG's reference pathway by orthology. The organism may not use every step.
Class: Metabolism > Carbohydrate metabolism

Reactions
D-Glucose 1-phosphate => UDP-glucose. UTP + D-Glucose 1-phosphate <=> Diphosphate + UDP-glucose (R00289, EC 2.7.7.9). Catalysed by UTP--glucose-1-phosphate uridylyltransferase: ATE48_13195.
D-Glucose 1-phosphate <=> D-Glucose 6-phosphate (R08639, EC 5.4.2.2). Catalysed by phosphomannomutase / phosphoglucomutase: ATE48_13455.
D-Glucose 1-phosphate => CDP-glucose. CTP + D-Glucose 1-phosphate <=> Diphosphate + CDP-glucose (R00956, EC 2.7.7.33). Catalysed by glucose-1-phosphate cytidylyltransferase: ATE48_05770.
D-Glucose 6-phosphate <=> D-Fructose 6-phosphate (R00771, EC 5.3.1.9). Catalysed by glucose-6-phosphate isomerase: ATE48_13440.
UDP-glucose + D-Glucose 6-phosphate => alpha,alpha'-Trehalose 6-phosphate. UDP-glucose + alpha-D-Glucose 6-phosphate <=> UDP + alpha,alpha'-Trehalose 6-phosphate (R02737, EC 2.4.1.15). Catalysed by trehalose 6-phosphate synthase: ATE48_01070.
alpha,alpha'-Trehalose 6-phosphate => alpha,alpha-Trehalose. alpha,alpha'-Trehalose 6-phosphate + H2O <=> alpha,alpha-Trehalose + Orthophosphate (R02778, EC 3.1.3.12). Catalysed by trehalose 6-phosphate phosphatase: ATE48_01060.
Cellobiose => D-Glucose. Cellobiose + H2O <=> 2 D-Glucose (R00306, EC 3.2.1.21). Catalysed by beta-glucosidase: ATE48_08550.
Cellulose => Cellodextrin. Cellulose + H2O <=> Cellulose + Cellodextrin (R11307, EC 3.2.1.4). Catalysed by endoglucanase: ATE48_16720.
Cellodextrin => Cellobiose + D-Glucose. Cellodextrin + (n-2) H2O <=> (n-2) D-Glucose + Cellobiose (R02887, EC 3.2.1.21). Catalysed by beta-glucosidase: ATE48_08550.
Cellodextrin <=> Cellobiose (R11308, EC 3.2.1.4). Catalysed by endoglucanase: ATE48_16720.
Maltose => D-Glucose. Maltose + H2O <=> 2 D-Glucose (R00028, EC 3.2.1.20). Catalysed by alpha-glucosidase: ATE48_10945.
Sucrose => D-Glucose + D-Fructose. Sucrose + H2O <=> D-Fructose + D-Glucose (R00801, EC 3.2.1.20). Catalysed by alpha-glucosidase: ATE48_10945.
D-Fructose => D-Fructose 6-phosphate. ATP + D-Fructose <=> ADP + D-Fructose 6-phosphate (R00760, EC 2.7.1.4). Catalysed by fructokinase: ATE48_17820.
beta-D-Glucoside => D-Glucose. beta-D-Glucoside + H2O <=> D-Glucose + ROH (R03527, EC 3.2.1.21). Catalysed by beta-glucosidase: ATE48_08550.
